Cell division > DNA replication > elongation > DNA polymerase alpha complex
Chenopodium quinoa, MapMan bin assignment (MapMan store resource 546)

Identifier: 13.1.3.1
Parent bin: Cell division > DNA replication > elongation
Child terms with annotated genes: Cell division > DNA replication > elongation > DNA polymerase alpha complex > catalytic component POLA1 (2); Cell division > DNA replication > elongation > DNA polymerase alpha complex > replication fork tethering component POLA2 (2); Cell division > DNA replication > elongation > DNA polymerase alpha complex > primase component POLA3 (2); Cell division > DNA replication > elongation > DNA polymerase alpha complex > primase component POLA4 (2)

Cell division > DNA replication > elongation > DNA polymerase alpha complex > catalytic component POLA1 (2):
aur62001915-ra, aur62003893-ra

Cell division > DNA replication > elongation > DNA polymerase alpha complex > replication fork tethering component POLA2 (2):
aur62005568-ra, aur62024162-ra

Cell division > DNA replication > elongation > DNA polymerase alpha complex > primase component POLA3 (2):
- aur62028904-ra
- aur62005646-ra

Cell division > DNA replication > elongation > DNA polymerase alpha complex > primase component POLA4 (2):
aur62019828-ra, aur62010830-ra
